Aminoacyl-tRNA synthetases in Labilithrix luteola DSM 27648

Genome GCF_001263205.1 (Myxococcota); 23 of 26 orthologous groups present.

- AlaS, Alanyl-tRNA synthetase (COG0013; EC 6.1.1.7): AKJ09_RS13570 (WP_146647624.1, 431 aa), AKJ09_RS47075 (WP_146654405.1, 910 aa)
  tRNA(Ala) + L-alanine + ATP = L-alanyl-tRNA(Ala) + AMP + diphosphate
- AsnS, Aspartyl/asparaginyl-tRNA synthetase (COG0017; EC 6.1.1.22): AKJ09_RS27690 (WP_146650867.1, 472 aa)
  tRNA(Asn) + L-asparagine + ATP = L-asparaginyl-tRNA(Asn) + AMP + diphosphate + H(+)
- ArgS, Arginyl-tRNA synthetase (COG0018; EC 6.1.1.19): AKJ09_RS33760 (WP_146651969.1, 577 aa)
  tRNA(Arg) + L-arginine + ATP = L-arginyl-tRNA(Arg) + AMP + diphosphate
- AspS, Aspartyl-tRNA synthetase (COG0173; EC 6.1.1.12): AKJ09_RS16305 (WP_146648126.1, 627 aa)
  tRNA(Asp) + L-aspartate + ATP = L-aspartyl-tRNA(Asp) + AMP + diphosphate
- CysS, Cysteinyl-tRNA synthetase (COG0215; EC 6.1.1.16): AKJ09_RS19445 (WP_146648691.1, 510 aa), AKJ09_RS22425 (WP_146649251.1, 471 aa)
  tRNA(Cys) + L-cysteine + ATP = L-cysteinyl-tRNA(Cys) + AMP + diphosphate
- GatA, Asp-tRNAAsn/Glu-tRNAGln amidotransferase A subunit or related amidase (COG0154; EC 6.3.5.7): AKJ09_RS10285 (WP_146647023.1, 453 aa), AKJ09_RS26770 (WP_146650551.1, 561 aa), AKJ09_RS35170 (WP_240488692.1, 501 aa), AKJ09_RS40270 (WP_146653140.1, 490 aa)
  L-glutamyl-tRNA(Gln) + L-glutamine + ATP + H2O = L-glutaminyl-tRNA(Gln) + L-glutamate + ADP + phosphate + H(+)
- GatB, Asp-tRNAAsn/Glu-tRNAGln amidotransferase B subunit (COG0064): AKJ09_RS35120 (WP_146652213.1, 483 aa), AKJ09_RS46790 (WP_146654353.1, 773 aa)
- GatC, Asp-tRNAAsn/Glu-tRNAGln amidotransferase C subunit (COG0721): AKJ09_RS40275 (WP_146653141.1, 98 aa)
- GlyS, Glycyl-tRNA synthetase beta subunit (COG0751; EC 6.1.1.14): AKJ09_RS27170 (WP_146650683.1, 702 aa)
  tRNA(Gly) + glycine + ATP = glycyl-tRNA(Gly) + AMP + diphosphate
- GlyQ, Glycyl-tRNA synthetase alpha subunit (COG0752; EC 6.1.1.14): AKJ09_RS11485 (WP_146647238.1, 313 aa)
  tRNA(Gly) + glycine + ATP = glycyl-tRNA(Gly) + AMP + diphosphate
- HisS, Histidyl-tRNA synthetase (COG0124; EC 6.1.1.21): AKJ09_RS38910 (WP_240488762.1, 437 aa), AKJ09_RS40785 (WP_146653238.1, 436 aa)
  tRNA(His) + L-histidine + ATP = L-histidyl-tRNA(His) + AMP + diphosphate + H(+)
- IleS, Isoleucyl-tRNA synthetase (COG0060; EC 6.1.1.5): AKJ09_RS40490 (WP_146653181.1, 1221 aa)
  tRNA(Ile) + L-isoleucine + ATP = L-isoleucyl-tRNA(Ile) + AMP + diphosphate
- LeuS, Leucyl-tRNA synthetase (COG0495; EC 6.1.1.4): AKJ09_RS38860 (WP_146652887.1, 903 aa)
  tRNA(Leu) + L-leucine + ATP = L-leucyl-tRNA(Leu) + AMP + diphosphate
- LysU, Lysyl-tRNA synthetase (class II) (COG1190; EC 6.1.1.6): AKJ09_RS21760 (WP_146649130.1, 564 aa)
  tRNA(Lys) + L-lysine + ATP = L-lysyl-tRNA(Lys) + AMP + diphosphate
- MetG, Methionyl-tRNA synthetase (COG0143; EC 6.1.1.10): AKJ09_RS04980 (WP_146646032.1, 674 aa), AKJ09_RS11330 (WP_240488439.1, 218 aa), AKJ09_RS32010 (WP_146651657.1, 647 aa)
  tRNA(Met) + L-methionine + ATP = L-methionyl-tRNA(Met) + AMP + diphosphate
- PheS, Phenylalanyl-tRNA synthetase alpha subunit (COG0016; EC 6.1.1.20): AKJ09_RS04635 (WP_146645967.1, 353 aa), AKJ09_RS46145 (WP_240488854.1, 374 aa)
  tRNA(Phe) + L-phenylalanine + ATP = L-phenylalanyl-tRNA(Phe) + AMP + diphosphate + H(+)
- PheT, Phenylalanyl-tRNA synthetase beta subunit (COG0072; EC 6.1.1.20): AKJ09_RS04630 (WP_146645966.1, 819 aa)
  tRNA(Phe) + L-phenylalanine + ATP = L-phenylalanyl-tRNA(Phe) + AMP + diphosphate + H(+)
- ProS, Prolyl-tRNA synthetase (COG0442; EC 6.1.1.15): AKJ09_RS29000 (WP_146651112.1, 573 aa)
  tRNA(Pro) + L-proline + ATP = L-prolyl-tRNA(Pro) + AMP + diphosphate
- SerS, Seryl-tRNA synthetase (COG0172; EC 6.1.1.11): AKJ09_RS24400 (WP_146649670.1, 391 aa), AKJ09_RS34580 (WP_146652115.1, 428 aa)
  (1) tRNA(Ser) + L-serine + ATP = L-seryl-tRNA(Ser) + AMP + diphosphate + H(+). (2) tRNA(Sec) + L-serine + ATP = L-seryl-tRNA(Sec) + AMP + diphosphate + H(+)
- TrpS, Tryptophanyl-tRNA synthetase (COG0180; EC 6.1.1.2): AKJ09_RS28880 (WP_146651088.1, 355 aa)
  tRNA(Trp) + L-tryptophan + ATP = L-tryptophyl-tRNA(Trp) + AMP + diphosphate + H(+)
- TyrS, Tyrosyl-tRNA synthetase (COG0162; EC 6.1.1.1): AKJ09_RS30025 (WP_146651298.1, 415 aa)
  tRNA(Tyr) + L-tyrosine + ATP = L-tyrosyl-tRNA(Tyr) + AMP + diphosphate + H(+)
- ThrS, Threonyl-tRNA synthetase (COG0441; EC 6.1.1.3): AKJ09_RS16570 (WP_205633725.1, 659 aa)
  tRNA(Thr) + L-threonine + ATP = L-threonyl-tRNA(Thr) + AMP + diphosphate + H(+)
- ValS, Valyl-tRNA synthetase (COG0525; EC 6.1.1.9): AKJ09_RS49665 (WP_169928618.1, 946 aa)
  tRNA(Val) + L-valine + ATP = L-valyl-tRNA(Val) + AMP + diphosphate
Not found in this genome: GRS1 (COG0423), LysS (COG1384), SepRS (COG2024)
